A KEGG organism pathway
Organism: Caulobacter segnis (Prokaryotes > Bacteria > Alphaproteobacteria > Caulobacter)
Derived from the reference map by orthology, which does not show that the pathway is active here.

## Reactions
  1-Acyl-sn-glycerol 3-phosphate => Phosphatidate. Phosphatidate + CoA <=> 1-Acyl-sn-glycerol 3-phosphate + Acyl-CoA (R02241, EC 2.3.1.51). Catalysed by 1-acyl-sn-glycerol-3-phosphate acyltransferase: Cseg_2871.
  Glycerol => sn-Glycerol 3-phosphate. ATP + Glycerol <=> ADP + sn-Glycerol 3-phosphate (R00847, EC 2.7.1.30). Catalysed by glycerol kinase: Cseg_2661.
  Acyl phosphate + sn-Glycerol 3-phosphate => 1-Acyl-sn-glycerol 3-phosphate. Acyl phosphate + sn-Glycerol 3-phosphate <=> 1-Acyl-sn-glycerol 3-phosphate + Orthophosphate (R12241, EC 2.3.1.275). Catalysed by acyl phosphate:glycerol-3-phosphate acyltransferase: Cseg_2777.
  1,2-Diacyl-sn-glycerol => Phosphatidate. ATP + 1,2-Diacyl-sn-glycerol <=> ADP + Phosphatidate (R02240, EC 2.7.1.107). Catalysed by diacylglycerol kinase (ATP): Cseg_2718.
  Digalactosyl-diacylglycerol => 1,2-Diacyl-3-beta-D-galactosyl-sn-glycerol. Digalactosyl-diacylglycerol + H2O <=> 1,2-Diacyl-3-beta-D-galactosyl-sn-glycerol + D-Galactose (R04470, EC 3.2.1.22). Catalysed by alpha-galactosidase: Cseg_1839, Cseg_2011.
  1,2-Diacyl-sn-glycerol => 1,2-Diacyl-3-alpha-D-glucosyl-sn-glycerol. UDP-glucose + 1,2-Diacyl-sn-glycerol <=> UDP + 1,2-Diacyl-3-alpha-D-glucosyl-sn-glycerol (R10850, EC 2.4.1.337). Catalysed by 1,2-diacylglycerol 3-alpha-glucosyltransferase/glucuronosyltransferase: Cseg_3767.
  D-Glyceraldehyde <=> D-Glycerate. D-Glyceraldehyde + NAD+ + H2O <=> D-Glycerate + NADH + H+ (R01752, EC 1.2.1.3). Catalysed by aldehyde dehydrogenase (NAD+): Cseg_0581.
  D-Glycerate => 3-Phospho-D-glycerate. ATP + D-Glycerate <=> ADP + 3-Phospho-D-glycerate (R01514, EC 2.7.1.31). Catalysed by D-glycerate 3-kinase: Cseg_0938.
  D-Glycerate => 2-Phospho-D-glycerate. D-Glycerate + ATP <=> 2-Phospho-D-glycerate + ADP (R08572, EC 2.7.1.165). Catalysed by glycerate 2-kinase: Cseg_2978.
  Glycerol <=> D-Glyceraldehyde. Glycerol + NADP+ <=> D-Glyceraldehyde + NADPH + H+ (R01041, EC 1.1.1.2). Catalysed by alcohol dehydrogenase (NADP+): Cseg_3376.
  Acyl-[acyl-carrier protein] => Acyl phosphate. Acyl-[acyl-carrier protein] + Orthophosphate <=> Acyl phosphate + Acyl-carrier protein (R12240, EC 2.3.1.274). Catalysed by phosphate acyltransferase: Cseg_1668.

## Compounds on the reference map, across all species
UDP-glucose; Acyl-CoA; sn-Glycerol 3-phosphate; D-Glucose 1-phosphate; Glycerone phosphate; Glycerol; Fatty acid; Acyl-[acyl-carrier protein]; Glycerone; 3-Phospho-D-glycerate; D-Glycerate; Phosphatidate; Triacylglycerol; D-Glyceraldehyde; 2-Phospho-D-glycerate; 1,2-Diacyl-sn-glycerol; 1-Acyl-sn-glycerol 3-phosphate; 3-Hydroxypropanal; 1-Acylglycerol; Acyl phosphate; Propane-1,3-diol; 1,2-Diacyl-3-beta-D-galactosyl-sn-glycerol; 3-D-Glucosyl-1,2-diacylglycerol; 2-Acyl-3-O-(beta-D-galactosyl)-sn-glycerol; 1,2-Diacyl-3-[3-(alpha-D-N-acetylneuraminyl)-beta-D-galactosyl]-sn-glycerol; 3-beta-D-Galactosyl-sn-glycerol; Digalactosyl-diacylglycerol; Acyl1-monogalactosyl-diacylglycerol; Diglucosyldiacylglycerol; Glycerophosphoglycoglycerolipid; Lipoteichoic acid; 1,2-Diacyl-3-alpha-D-glucosyl-sn-glycerol; alpha-Kojibiosyldiacylglycerol; UDP-6-sulfoquinovose; Sulfoquinovosyldiacylglycerol; Glycerophosphoglycoglycerolipid; Lipoteichoic acid; 1,2-Diacyl-3-O-[beta-D-galactosyl-(1->6)-beta-D-galactosyl]-sn-glycerol

This pathway is Glycerolipid metabolism - Caulobacter segnis.
KEGG pathway cse00561
Class: Metabolism > Lipid metabolism

## Related pathways
  Glycolysis / Gluconeogenesis; Fatty acid degradation; Glycerophospholipid metabolism
